AMP biosynthesis via salvage pathway in Myxococcus stipitatus DSM 14675

Class: Purine metabolism. Proteins placed by automatic annotation (unreviewed entries).

Sub-pathway: AMP from ADP
Step 1 of 1: adenylate kinase (EC 2.7.4.3). Genes: adk (MYSTI_04617, L7UHH5)
  AMP + ATP = 2 ADP [RHEA:12973]

Sub-pathway: AMP from adenine
Step 1 of 1: adenine phosphoribosyltransferase (EC 2.4.2.7). Genes: apt (MYSTI_05917, L7UI00)
  AMP + diphosphate = 5-phospho-alpha-D-ribose 1-diphosphate + adenine [RHEA:16609]
